Organism: Rattus norvegicus (translated from human by orthology)
Evidence: text mining, prediction, high-throughput screens or automatic expansion of pathway diagrams; not curated as such by hand

Text-mined or predicted regulation:
Transcription factors without a cited paper, each regulates transcription of [this gene product]: E2f4, Prdm14, Zfp263 [PAZAR, DoRothEA confidence D]; Myc [RegNetwork, TRED, DoRothEA confidence D]

Target: Ndufv1
Identifier: A0A8I6ALF5